Lipoprotein biosynthesis (signal peptide cleavage) in Vitreimonas silvestris

Class: Protein modification. Proteins placed by automatic annotation (unreviewed entries).

Other members. Genes: lspA (DSM104635_01113, A0A6I6MNF9)
